AGORA2 Leminorella grimontii ATCC 33999: Fatty acid synthesis
Organism: Leminorella grimontii ATCC 33999
120 reactions and 15 genes.
Reactions are grouped by the subsystem they have in other AGORA2 strains.

1. 3-oxoacyl-[acyl-carrier-protein] synthase (n-C12:1), EC 2.3.1.41
   cis-dec-3-enoyl-[acyl-carrier protein] (n-C10:1) + H+ + Malonyl-[acyl-carrier protein] -> 3-oxo-cis-dodec-5-enoyl-[acyl-carrier protein] + acyl carrier protein + CO2  (cytoplasm)

2. 3-oxoacyl-[acyl-carrier-protein] synthase (n-C16:1), EC 2.3.1.41
   H+ + Malonyl-[acyl-carrier protein] + cis-tetradec-7-enoyl-[acyl-carrier protein] (n-C14:1) -> 3-oxo-cis-palm-9-eoyl-[acyl-carrier protein] + acyl carrier protein + CO2  (cytoplasm)

3. 3-oxoacyl-[acyl-carrier-protein] synthase (n-C18:1), EC 2.3.1.41
   H+ + cis-hexadec-9-enoyl-[acyl-carrier protein] (n-C16:1) + Malonyl-[acyl-carrier protein] -> 3-oxo-cis-vacc-11-enoyl-[acyl-carrier protein] + acyl carrier protein + CO2  (cytoplasm)

4. 2-methylpropionyl-ACPmalonyl-[acyl-carrier-protein] C-acyltransferase (decarboxylating), EC 2.3.1.41
   2-methylpropionyl-ACP,isobutyryl-ACP + H+ + Malonyl-[acyl-carrier protein] -> 4-methyl-3-oxo-pentanoyl-ACP + acyl carrier protein + CO2  (cytoplasm)
   Genes: g.206563.CDS.549 and g.206563.CDS.196
   MetaNetX MNXR47568

5. 4-methyl-3-oxo-pentanoyl-ACPNADP+ oxidoreductase, EC 1.1.1.100
   4-methyl-3-oxo-pentanoyl-ACP + H+ + NADPH <-> 4-methyl-3-hydroxy-pentanoyl-ACP + NADP+  (cytoplasm)
   Genes: g.206563.CDS.776 or g.206563.CDS.985 or g.206563.CDS.3344 or g.206563.CDS.3623
   MetaNetX MNXR27684

6. 4-methyl-3-hydroxy-pentanoyl-ACP hydro-lyase, EC 4.2.1.59
   4-methyl-3-hydroxy-pentanoyl-ACP -> 4-methyl-trans-pent-2-enoyl-ACP + H2O  (cytoplasm)
   Genes: g.206563.CDS.1788
   MetaNetX MNXR27685

7. 4-methyl-trans-pent-2-enoyl-ACPNAD+ oxidoreductase (A-specific), EC 1.3.1.9
   4-methyl-trans-pent-2-enoyl-ACP + H+ + NADH -> 4-methyl-pentanoyl-ACP + NAD+  (cytoplasm)
   Genes: g.206563.CDS.942
   MetaNetX MNXR27719

8. 4-methyl-pentanoyl-ACPmalonyl-[acyl-carrier-protein] C-acyltransferase (decarboxylating), EC 2.3.1.41
   4-methyl-pentanoyl-ACP + H+ + Malonyl-[acyl-carrier protein] -> 6-methyl-3-oxo-heptanoyl-ACP + acyl carrier protein + CO2  (cytoplasm)
   Genes: g.206563.CDS.549 and g.206563.CDS.196
   MetaNetX MNXR47569

9. 6-methyl-3-oxo-heptanoyl-ACPNADP+ oxidoreductase, EC 1.1.1.100
   6-methyl-3-oxo-heptanoyl-ACP + H+ + NADPH <-> 6-methyl-3-hydroxy-heptanoyl-ACP + NADP+  (cytoplasm)
   Genes: g.206563.CDS.776 or g.206563.CDS.985 or g.206563.CDS.3344 or g.206563.CDS.3623
   MetaNetX MNXR27688

10. 6-methyl-3-hydroxy-heptanoyl-ACP hydro-lyase, EC 4.2.1.59
   6-methyl-3-hydroxy-heptanoyl-ACP -> 6-methyl-trans-hept-2-enoyl-ACP + H2O  (cytoplasm)
   Genes: g.206563.CDS.1788
   MetaNetX MNXR27689

11. 6-methyl-trans-hept-2-enoyl-ACPNAD+ oxidoreductase (A-specific), EC 1.3.1.9
   6-methyl-trans-hept-2-enoyl-ACP + H+ + NADH -> 6-methyl-heptanoyl-ACP + NAD+  (cytoplasm)
   Genes: g.206563.CDS.942
   MetaNetX MNXR27720

12. 6-methyl-heptanoyl-ACPmalonyl-[acyl-carrier-protein] C-acyltransferase (decarboxylating), EC 2.3.1.41
   6-methyl-heptanoyl-ACP + H+ + Malonyl-[acyl-carrier protein] -> 8-methyl-3-oxo-nonanoyl-ACP + acyl carrier protein + CO2  (cytoplasm)
   Genes: g.206563.CDS.549 and g.206563.CDS.196
   MetaNetX MNXR47570

13. 8-methyl-3-oxo-nonanoyl-ACPNADP+ oxidoreductase, EC 1.1.1.100
   8-methyl-3-oxo-nonanoyl-ACP + H+ + NADPH <-> 8-methyl-3-hydroxy-nonanoyl-ACP + NADP+  (cytoplasm)
   Genes: g.206563.CDS.3623 or g.206563.CDS.3344 or g.206563.CDS.985 or g.206563.CDS.776
   MetaNetX MNXR27692

14. 8-methyl-3-hydroxy-nonanoyl-ACP hydro-lyase, EC 4.2.1.59
   8-methyl-3-hydroxy-nonanoyl-ACP -> 8-methyl-trans-non-2-enoyl-ACP + H2O  (cytoplasm)
   Genes: g.206563.CDS.1788
   MetaNetX MNXR27693

15. 8-methyl-trans-non-2-enoyl-ACPNAD+ oxidoreductase (A-specific), EC 1.3.1.9
   8-methyl-trans-non-2-enoyl-ACP + H+ + NADH -> 8-methyl-nonanoyl-ACP + NAD+  (cytoplasm)
   Genes: g.206563.CDS.942
   MetaNetX MNXR27721

16. 8-methyl-nonanoyl-ACPmalonyl-[acyl-carrier-protein] C-acyltransferase (decarboxylating), EC 2.3.1.41
   8-methyl-nonanoyl-ACP + H+ + Malonyl-[acyl-carrier protein] -> 10-methyl-3-oxo-undecanoyl-ACP + acyl carrier protein + CO2  (cytoplasm)
   Genes: g.206563.CDS.196 and g.206563.CDS.549
   MetaNetX MNXR47571

17. 10-methyl-3-oxo-undecanoyl-ACPNADP+ oxidoreductase, EC 1.1.1.100
   10-methyl-3-oxo-undecanoyl-ACP + H+ + NADPH <-> 10-methyl-3-hydroxy-undecanoyl-ACP + NADP+  (cytoplasm)
   Genes: g.206563.CDS.3344 or g.206563.CDS.985 or g.206563.CDS.3623 or g.206563.CDS.776
   MetaNetX MNXR27696

18. 10-methyl-3-hydroxy-undecanoyl-ACP hydro-lyase, EC 4.2.1.59
   10-methyl-3-hydroxy-undecanoyl-ACP -> 10-methyl-trans-undec-2-enoyl-ACP + H2O  (cytoplasm)
   Genes: g.206563.CDS.1788
   MetaNetX MNXR27697

19. 10-methyl-trans-undec-2-enoyl-ACPNAD+ oxidoreductase (A-specific), EC 1.3.1.9
   10-methyl-trans-undec-2-enoyl-ACP + H+ + NADH -> 10-methyl-undecanoyl-ACP + NAD+  (cytoplasm)
   Genes: g.206563.CDS.942
   MetaNetX MNXR27722

20. 10-methyl-undecanoyl-ACPmalonyl-[acyl-carrier-protein] C-acyltransferase (decarboxylating), EC 2.3.1.41
   10-methyl-undecanoyl-ACP + H+ + Malonyl-[acyl-carrier protein] -> 12-methyl-3-oxo-tridecanoyl-ACP + acyl carrier protein + CO2  (cytoplasm)
   Genes: g.206563.CDS.196 and g.206563.CDS.549
   MetaNetX MNXR47572

21. 12-methyl-3-oxo-tridecanoyl-ACPNADP+ oxidoreductase, EC 1.1.1.100
   12-methyl-3-oxo-tridecanoyl-ACP + H+ + NADPH <-> 12-methyl-3-hydroxy-tridecanoyl-ACP + NADP+  (cytoplasm)
   Genes: g.206563.CDS.3623 or g.206563.CDS.985 or g.206563.CDS.3344 or g.206563.CDS.776
   MetaNetX MNXR27700

22. 12-methyl-3-hydroxy-tridecanoyl-ACP hydro-lyase, EC 4.2.1.59
   12-methyl-3-hydroxy-tridecanoyl-ACP -> 12-methyl-trans-tridec-2-enoyl-ACP + H2O  (cytoplasm)
   Genes: g.206563.CDS.1788
   MetaNetX MNXR27701

23. 12-methyl-trans-tridec-2-enoyl-ACPNAD+ oxidoreductase (A-specific), EC 1.3.1.9
   12-methyl-trans-tridec-2-enoyl-ACP + H+ + NADH -> 12-methyl-tridecanoyl-ACP + NAD+  (cytoplasm)
   Genes: g.206563.CDS.942
   MetaNetX MNXR27723

24. 12-methyl-tridecanoyl-ACPmalonyl-[acyl-carrier-protein] C-acyltransferase (decarboxylating), EC 2.3.1.41
   12-methyl-tridecanoyl-ACP + H+ + Malonyl-[acyl-carrier protein] -> 14-methyl-3-oxo-pentadecanoyl-ACP + acyl carrier protein + CO2  (cytoplasm)
   Genes: g.206563.CDS.549 and g.206563.CDS.196
   MetaNetX MNXR47573

25. 14-methyl-3-oxo-pentadecanoyl-ACPNADP+ oxidoreductase, EC 1.1.1.100
   14-methyl-3-oxo-pentadecanoyl-ACP + H+ + NADPH <-> 14-methyl-3-hydroxy-pentadecanoyl-ACP + NADP+  (cytoplasm)
   Genes: g.206563.CDS.776 or g.206563.CDS.3623 or g.206563.CDS.3344 or g.206563.CDS.985
   MetaNetX MNXR27704

26. 14-methyl-3-hydroxy-pentadecanoyl-ACP hydro-lyase, EC 4.2.1.59
   14-methyl-3-hydroxy-pentadecanoyl-ACP -> 14-methyl-trans-pentadec-2-enoyl-ACP + H2O  (cytoplasm)
   Genes: g.206563.CDS.1788
   MetaNetX MNXR27705

27. 14-methyl-trans-pentadec-2-enoyl-ACPNAD+ oxidoreductase (A-specific), EC 1.3.1.9
   14-methyl-trans-pentadec-2-enoyl-ACP + H+ + NADH -> 14-methyl-pentadecanoyl-ACP + NAD+  (cytoplasm)
   Genes: g.206563.CDS.942
   MetaNetX MNXR27724

28. 3-methylbutanoyl-ACPmalonyl-[acyl-carrier-protein] C-acyltransferase (decarboxylating), EC 2.3.1.41
   3-methylbutanoyl-ACP,isovaleryl-ACP + H+ + Malonyl-[acyl-carrier protein] -> 5-methyl-3-oxo-hexanoyl-ACP + acyl carrier protein + CO2  (cytoplasm)
   Genes: g.206563.CDS.549 and g.206563.CDS.196
   MetaNetX MNXR47561

29. 5-methyl-3-oxo-hexanoyl-ACPNADP+ oxidoreductase, EC 1.1.1.100
   5-methyl-3-oxo-hexanoyl-ACP + H+ + NADPH <-> 5-methyl-3-hydroxy-hexanoyl-ACP + NADP+  (cytoplasm)
   Genes: g.206563.CDS.3623 or g.206563.CDS.3344 or g.206563.CDS.985 or g.206563.CDS.776
   MetaNetX MNXR27659

30. 5-methyl-3-hydroxy-hexanoyl-ACP hydro-lyase, EC 4.2.1.59
   5-methyl-3-hydroxy-hexanoyl-ACP -> 5-methyl-trans-hex-2-enoyl-ACP + H2O  (cytoplasm)
   Genes: g.206563.CDS.1788
   MetaNetX MNXR27660

31. 5-methyl-trans-hex-2-enoyl-ACPNAD+ oxidoreductase (A-specific), EC 1.3.1.9
   5-methyl-trans-hex-2-enoyl-ACP + H+ + NADH -> 5-methyl-hexanoyl-ACP + NAD+  (cytoplasm)
   Genes: g.206563.CDS.942
   MetaNetX MNXR27713

32. 5-methyl-hexanoyl-ACPmalonyl-[acyl-carrier-protein] C-acyltransferase (decarboxylating), EC 2.3.1.41
   5-methyl-hexanoyl-ACP + H+ + Malonyl-[acyl-carrier protein] -> 7-methyl-3-oxo-octanoyl-ACP + acyl carrier protein + CO2  (cytoplasm)
   Genes: g.206563.CDS.196 and g.206563.CDS.549
   MetaNetX MNXR47562

33. 7-methyl-3-oxo-octanoyl-ACPNADP+ oxidoreductase, EC 1.1.1.100
   7-methyl-3-oxo-octanoyl-ACP + H+ + NADPH <-> 7-methyl-3-hydroxy-octanoyl-ACP + NADP+  (cytoplasm)
   Genes: g.206563.CDS.985 or g.206563.CDS.3344 or g.206563.CDS.3623 or g.206563.CDS.776
   MetaNetX MNXR27663

34. 7-methyl-3-hydroxy-octanoyl-ACP hydro-lyase, EC 4.2.1.59
   7-methyl-3-hydroxy-octanoyl-ACP -> 7-methyl-trans-oct-2-enoyl-ACP + H2O  (cytoplasm)
   Genes: g.206563.CDS.1788
   MetaNetX MNXR27664

35. 7-methyl-trans-oct-2-enoyl-ACPNAD+ oxidoreductase (A-specific), EC 1.3.1.9
   7-methyl-trans-oct-2-enoyl-ACP + H+ + NADH -> 7-methyl-octanoyl-ACP + NAD+  (cytoplasm)
   Genes: g.206563.CDS.942
   MetaNetX MNXR27714

36. 7-methyl-octanoyl-ACPmalonyl-[acyl-carrier-protein] C-acyltransferase (decarboxylating), EC 2.3.1.41
   7-methyl-octanoyl-ACP + H+ + Malonyl-[acyl-carrier protein] -> 9-methyl-3-oxo-decanoyl-ACP + acyl carrier protein + CO2  (cytoplasm)
   Genes: g.206563.CDS.196 and g.206563.CDS.549
   MetaNetX MNXR47563

37. 9-methyl-3-oxo-decanoyl-ACPNADP+ oxidoreductase, EC 1.1.1.100
   9-methyl-3-oxo-decanoyl-ACP + H+ + NADPH <-> 9-methyl-3-hydroxy-decanoyl-ACP + NADP+  (cytoplasm)
   Genes: g.206563.CDS.3623 or g.206563.CDS.985 or g.206563.CDS.3344 or g.206563.CDS.776
   MetaNetX MNXR27667

38. 9-methyl-3-hydroxy-decanoyl-ACP hydro-lyase, EC 4.2.1.59
   9-methyl-3-hydroxy-decanoyl-ACP -> 9-methyl-trans-dec-2-enoyl-ACP + H2O  (cytoplasm)
   Genes: g.206563.CDS.1788
   MetaNetX MNXR27668

39. 9-methyl-trans-dec-2-enoyl-ACPNAD+ oxidoreductase (A-specific), EC 1.3.1.9
   9-methyl-trans-dec-2-enoyl-ACP + H+ + NADH -> 9-methyl-decanoyl-ACP + NAD+  (cytoplasm)
   Genes: g.206563.CDS.942
   MetaNetX MNXR27715

40. 9-methyl-decanoyl-ACPmalonyl-[acyl-carrier-protein] C-acyltransferase (decarboxylating), EC 2.3.1.41
   9-methyl-decanoyl-ACP + H+ + Malonyl-[acyl-carrier protein] -> 11-methyl-3-oxo-dodecanoyl-ACP + acyl carrier protein + CO2  (cytoplasm)
   Genes: g.206563.CDS.549 and g.206563.CDS.196
   MetaNetX MNXR47564

41. 11-methyl-3-oxo-dodecanoyl-ACPNADP+ oxidoreductase, EC 1.1.1.100
   11-methyl-3-oxo-dodecanoyl-ACP + H+ + NADPH <-> 11-methyl-3-hydroxy-dodecanoyl-ACP + NADP+  (cytoplasm)
   Genes: g.206563.CDS.776 or g.206563.CDS.985 or g.206563.CDS.3344 or g.206563.CDS.3623
   MetaNetX MNXR27671

42. 11-methyl-3-hydroxy-dodecanoyl-ACP hydro-lyase, EC 4.2.1.59
   11-methyl-3-hydroxy-dodecanoyl-ACP -> 11-methyl-trans-dodec-2-enoyl-ACP + H2O  (cytoplasm)
   Genes: g.206563.CDS.1788
   MetaNetX MNXR27672

43. 11-methyl-trans-dodec-2-enoyl-ACPNAD+ oxidoreductase (A-specific), EC 1.3.1.9
   11-methyl-trans-dodec-2-enoyl-ACP + H+ + NADH -> 11-methyl-dodecanoyl-ACP + NAD+  (cytoplasm)
   Genes: g.206563.CDS.942
   MetaNetX MNXR27716

44. 11-methyl-dodecanoyl-ACPmalonyl-[acyl-carrier-protein] C-acyltransferase (decarboxylating), EC 2.3.1.41
   11-methyl-dodecanoyl-ACP + H+ + Malonyl-[acyl-carrier protein] -> 13-methyl-3-oxo-tetra-decanoyl-ACP + acyl carrier protein + CO2  (cytoplasm)
   Genes: g.206563.CDS.549 and g.206563.CDS.196
   MetaNetX MNXR47565

45. 13-methyl-3-oxo-tetra-decanoyl-ACPNADP+ oxidoreductase, EC 1.1.1.100
   13-methyl-3-oxo-tetra-decanoyl-ACP + H+ + NADPH <-> 13-methyl-3-hydroxy-tetra-decanoyl-ACP + NADP+  (cytoplasm)
   Genes: g.206563.CDS.3344 or g.206563.CDS.985 or g.206563.CDS.3623 or g.206563.CDS.776
   MetaNetX MNXR27675

46. 13-methyl-3-hydroxy-tetra-decanoyl-ACP hydro-lyase, EC 4.2.1.59
   13-methyl-3-hydroxy-tetra-decanoyl-ACP -> 13-methyl-trans-tetra-dec-2-enoyl-ACP + H2O  (cytoplasm)
   Genes: g.206563.CDS.1788
   MetaNetX MNXR27676

47. 13-methyl-trans-tetra-dec-2-enoyl-ACPNAD+ oxidoreductase (A-specific), EC 1.3.1.9
   13-methyl-trans-tetra-dec-2-enoyl-ACP + H+ + NADH -> 13-methyl-tetra-decanoyl-ACP + NAD+  (cytoplasm)
   Genes: g.206563.CDS.942
   MetaNetX MNXR27717

48. 13-methyl-tetra-decanoyl-ACPmalonyl-[acyl-carrier-protein] C-acyltransferase (decarboxylating), EC 2.3.1.41
   13-methyl-tetra-decanoyl-ACP + H+ + Malonyl-[acyl-carrier protein] -> 15-methyl-3-oxo-hexa-decanoyl-ACP + acyl carrier protein + CO2  (cytoplasm)
   Genes: g.206563.CDS.549 and g.206563.CDS.196
   MetaNetX MNXR47566

49. 15-methyl-3-oxo-hexa-decanoyl-ACPNADP+ oxidoreductase, EC 1.1.1.100
   15-methyl-3-oxo-hexa-decanoyl-ACP + H+ + NADPH <-> 15-methyl-3-hydroxy-hexa-decanoyl-ACP + NADP+  (cytoplasm)
   Genes: g.206563.CDS.3623 or g.206563.CDS.3344 or g.206563.CDS.985 or g.206563.CDS.776
   MetaNetX MNXR27679

50. 15-methyl-3-hydroxy-hexa-decanoyl-ACP hydro-lyase, EC 4.2.1.59
   15-methyl-3-hydroxy-hexa-decanoyl-ACP -> 15-methyl-trans-hexa-dec-2-enoyl-ACP + H2O  (cytoplasm)
   Genes: g.206563.CDS.1788
   MetaNetX MNXR27680

51. 15-methyl-trans-hexa-dec-2-enoyl-ACPNAD+ oxidoreductase (A-specific), EC 1.3.1.9
   15-methyl-trans-hexa-dec-2-enoyl-ACP + H+ + NADH -> 15-methyl-hexa-decanoyl-ACP + NAD+  (cytoplasm)
   Genes: g.206563.CDS.942
   MetaNetX MNXR27718

52. 4-methyl-3-oxo-hexanoyl-ACPmalonyl-[acyl-carrier-protein] C-acyltransferase (decarboxylating), EC 2.3.1.41
   2-methylbutanoyl-ACP,2-methylbutyryl-ACP + H+ + Malonyl-[acyl-carrier protein] -> 4-methyl-3-oxo-hexanoyl-ACP + acyl carrier protein + CO2  (cytoplasm)
   Genes: g.206563.CDS.549 and g.206563.CDS.196
   MetaNetX MNXR47554

53. 4-methyl-3-oxo-hexanoyl-ACPNADP+ oxidoreductase, EC 1.1.1.100
   4-methyl-3-oxo-hexanoyl-ACP + H+ + NADPH <-> 4-methyl-3-hydroxy-hexanoyl-ACP + NADP+  (cytoplasm)
   Genes: g.206563.CDS.3623 or g.206563.CDS.3344 or g.206563.CDS.985 or g.206563.CDS.776
   MetaNetX MNXR27634

54. 4-methyl-3-hydroxy-hexanoyl-ACP hydro-lyase, EC 4.2.1.59
   4-methyl-3-hydroxy-hexanoyl-ACP -> 4-methyl-trans-hex-2-enoyl-ACP + H2O  (cytoplasm)
   Genes: g.206563.CDS.1788
   MetaNetX MNXR27635

55. 4-methyl-trans-hex-2-enoyl-ACPNAD+ oxidoreductase (A-specific), EC 1.3.1.9
   4-methyl-trans-hex-2-enoyl-ACP + H+ + NADH -> 4-methyl-hexanoyl-ACP + NAD+  (cytoplasm)
   Genes: g.206563.CDS.942
   MetaNetX MNXR27707

56. 4-methyl-hexanoyl-ACPmalonyl-[acyl-carrier-protein] C-acyltransferase (decarboxylating), EC 2.3.1.41
   4-methyl-hexanoyl-ACP + H+ + Malonyl-[acyl-carrier protein] -> 6-methyl-3-oxo-octanoyl-ACP + acyl carrier protein + CO2  (cytoplasm)
   Genes: g.206563.CDS.549 and g.206563.CDS.196
   MetaNetX MNXR47555

57. 6-methyl-3-oxo-octanoyl-ACPNADP+ oxidoreductase, EC 1.1.1.100
   6-methyl-3-oxo-octanoyl-ACP + H+ + NADPH <-> 6-methyl-3-hydroxy-octanoyl-ACP + NADP+  (cytoplasm)
   Genes: g.206563.CDS.3344 or g.206563.CDS.985 or g.206563.CDS.3623 or g.206563.CDS.776
   MetaNetX MNXR27638

58. 6-methyl-3-hydroxy-octanoyl-ACP hydro-lyase, EC 4.2.1.59
   6-methyl-3-hydroxy-octanoyl-ACP -> 6-methyl-trans-oct-2-enoyl-ACP + H2O  (cytoplasm)
   Genes: g.206563.CDS.1788
   MetaNetX MNXR27639

59. 6-methyl-trans-oct-2-enoyl-ACPNAD+ oxidoreductase (A-specific), EC 1.3.1.9
   6-methyl-trans-oct-2-enoyl-ACP + H+ + NADH -> 6-methyl-octanoyl-ACP + NAD+  (cytoplasm)
   Genes: g.206563.CDS.942
   MetaNetX MNXR27708

60. 6-methyl-octanoyl-ACPmalonyl-[acyl-carrier-protein] C-acyltransferase (decarboxylating), EC 2.3.1.41
   6-methyl-octanoyl-ACP + H+ + Malonyl-[acyl-carrier protein] -> 8-methyl-3-oxo-decanoyl-ACP + acyl carrier protein + CO2  (cytoplasm)
   Genes: g.206563.CDS.549 and g.206563.CDS.196
   MetaNetX MNXR47556

61. 8-methyl-3-oxo-decanoyl-ACPNADP+ oxidoreductase, EC 1.1.1.100
   8-methyl-3-oxo-decanoyl-ACP + H+ + NADPH <-> 8-methyl-3-hydroxy-decanoyl-ACP + NADP+  (cytoplasm)
   Genes: g.206563.CDS.776 or g.206563.CDS.3344 or g.206563.CDS.985 or g.206563.CDS.3623
   MetaNetX MNXR27642

62. 8-methyl-3-hydroxy-decanoyl-ACP hydro-lyase, EC 4.2.1.59
   8-methyl-3-hydroxy-decanoyl-ACP -> 8-methyl-trans-dec-2-enoyl-ACP + H2O  (cytoplasm)
   Genes: g.206563.CDS.1788
   MetaNetX MNXR27643

63. 8-methyl-trans-dec-2-enoyl-ACPNAD+ oxidoreductase (A-specific), EC 1.3.1.9
   8-methyl-trans-dec-2-enoyl-ACP + H+ + NADH -> 8-methyl-decanoyl-ACP + NAD+  (cytoplasm)
   Genes: g.206563.CDS.942
   MetaNetX MNXR27709

64. 8-methyl-decanoyl-ACPmalonyl-[acyl-carrier-protein] C-acyltransferase (decarboxylating), EC 2.3.1.41
   8-methyl-decanoyl-ACP + H+ + Malonyl-[acyl-carrier protein] -> 10-methyl-3-oxo-dodecanoyl-ACP + acyl carrier protein + CO2  (cytoplasm)
   Genes: g.206563.CDS.196 and g.206563.CDS.549
   MetaNetX MNXR47557

65. 10-methyl-3-oxo-dodecanoyl-ACPNADP+ oxidoreductase, EC 1.1.1.100
   10-methyl-3-oxo-dodecanoyl-ACP + H+ + NADPH <-> 10-methyl-3-hydroxy-dodecanoyl-ACP + NADP+  (cytoplasm)
   Genes: g.206563.CDS.985 or g.206563.CDS.3344 or g.206563.CDS.3623 or g.206563.CDS.776
   MetaNetX MNXR27646

66. 10-methyl-3-hydroxy-dodecanoyl-ACP hydro-lyase, EC 4.2.1.59
   10-methyl-3-hydroxy-dodecanoyl-ACP -> 10-methyl-trans-dodec-2-enoyl-ACP + H2O  (cytoplasm)
   Genes: g.206563.CDS.1788
   MetaNetX MNXR27647

67. 10-methyl-trans-dodec-2-enoyl-ACPNAD+ oxidoreductase (A-specific), EC 1.3.1.9
   10-methyl-trans-dodec-2-enoyl-ACP + H+ + NADH -> 10-methyl-dodecanoyl-ACP + NAD+  (cytoplasm)
   Genes: g.206563.CDS.942
   MetaNetX MNXR27710

68. 10-methyl-dodecanoyl-ACPmalonyl-[acyl-carrier-protein] C-acyltransferase (decarboxylating), EC 2.3.1.41
   10-methyl-dodecanoyl-ACP + H+ + Malonyl-[acyl-carrier protein] -> 12-methyl-3-oxo-tetra-decanoyl-ACP + acyl carrier protein + CO2  (cytoplasm)
   Genes: g.206563.CDS.549 and g.206563.CDS.196
   MetaNetX MNXR47558

69. 12-methyl-3-oxo-tetra-decanoyl-ACPNADP+ oxidoreductase, EC 1.1.1.100
   12-methyl-3-oxo-tetra-decanoyl-ACP + H+ + NADPH <-> 12-methyl-3-hydroxy-tetra-decanoyl-ACP + NADP+  (cytoplasm)
   Genes: g.206563.CDS.776 or g.206563.CDS.3623 or g.206563.CDS.3344 or g.206563.CDS.985
   MetaNetX MNXR27650

70. 12-methyl-3-hydroxy-tetra-decanoyl-ACP hydro-lyase, EC 4.2.1.59
   12-methyl-3-hydroxy-tetra-decanoyl-ACP -> 12-methyl-trans-tetra-dec-2-enoyl-ACP + H2O  (cytoplasm)
   Genes: g.206563.CDS.1788
   MetaNetX MNXR27651

71. 12-methyl-trans-tetra-dec-2-enoyl-ACPNAD+ oxidoreductase (A-specific), EC 1.3.1.9
   12-methyl-trans-tetra-dec-2-enoyl-ACP + H+ + NADH -> 12-methyl-tetra-decanoyl-ACP + NAD+  (cytoplasm)
   Genes: g.206563.CDS.942
   MetaNetX MNXR27711

72. 12-methyl-tetra-decanoyl-ACPmalonyl-[acyl-carrier-protein] C-acyltransferase (decarboxylating), EC 2.3.1.41
   12-methyl-tetra-decanoyl-ACP + H+ + Malonyl-[acyl-carrier protein] -> 14-methyl-3-oxo-hexa-decanoyl-ACP + acyl carrier protein + CO2  (cytoplasm)
   Genes: g.206563.CDS.549 and g.206563.CDS.196
   MetaNetX MNXR47559

73. 14-methyl-3-oxo-hexa-decanoyl-ACPNADP+ oxidoreductase, EC 1.1.1.100
   14-methyl-3-oxo-hexa-decanoyl-ACP + H+ + NADPH <-> 14-methyl-3-hydroxy-hexa-decanoyl-ACP + NADP+  (cytoplasm)
   Genes: g.206563.CDS.3623 or g.206563.CDS.3344 or g.206563.CDS.985 or g.206563.CDS.776
   MetaNetX MNXR27654

74. 14-methyl-3-hydroxy-hexa-decanoyl-ACP hydro-lyase, EC 4.2.1.59
   14-methyl-3-hydroxy-hexa-decanoyl-ACP -> 14-methyl-trans-hexa-dec-2-enoyl-ACP + H2O  (cytoplasm)
   Genes: g.206563.CDS.1788
   MetaNetX MNXR27655

75. 14-methyl-trans-hexa-dec-2-enoyl-ACPNAD+ oxidoreductase (A-specific), EC 1.3.1.9
   14-methyl-trans-hexa-dec-2-enoyl-ACP + H+ + NADH -> 14-methyl-hexa-decanoyl-ACP + NAD+  (cytoplasm)
   Genes: g.206563.CDS.942
   MetaNetX MNXR27712

76. enoyl-[acyl-carrier-protein] reductase (NADH) (n-C12:1), EC 1.3.1.9
   H+ + NADH + trans-3-cis-5-dodecenoyl-[acyl-carrier protein] -> cis-dodec-5-enoyl-[acyl-carrier protein] (n-C12:1) + NAD+  (cytoplasm)

77. 3-oxoacyl-[acyl-carrier-protein] synthase (n-C14:1), EC 2.3.1.41
   cis-dodec-5-enoyl-[acyl-carrier protein] (n-C12:1) + H+ + Malonyl-[acyl-carrier protein] -> 3-oxo-cis-myristol-7-eoyl-[acyl-carrier protein] + acyl carrier protein + CO2  (cytoplasm)

78. fatty-acid--CoA ligase (tetradecanoate)
   ATP + CoA + tetradecanoate (n-C14:0) <-> AMP + Diphosphate + Tetradecanoyl-CoA (n-C14:0CoA)  (cytoplasm)
   Genes: g.206563.CDS.3001 or g.206563.CDS.729 or g.206563.CDS.2897 or g.206563.CDS.2238 or g.206563.CDS.3017
   MetaNetX MNXR99145

79. C160 Fatty Acid Activation, EC 6.2.1.3
   ATP + CoA + Hexadecanoate (n-C16:0) -> AMP + Palmitoyl-CoA (n-C16:0CoA) + Diphosphate  (cytoplasm)
   Genes: g.206563.CDS.729 or g.206563.CDS.3001 or g.206563.CDS.2238 or g.206563.CDS.3017 or g.206563.CDS.2897

80. Fatty-Acid- Coenzyme A Ligase (Hexadecenoate)
   ATP + CoA + Hexadecenoate (n-C16:1) <-> AMP + Hexadecenoyl-CoA (n-C16:1CoA) + Diphosphate  (cytoplasm)
   Genes: g.206563.CDS.729 or g.206563.CDS.3001 or g.206563.CDS.3017 or g.206563.CDS.2238 or g.206563.CDS.2897
   MetaNetX MNXR99156

81. C180 Fatty Acid Activation, EC 6.2.1.3
   ATP + CoA + octadecanoate (n-C18:0) -> AMP + Diphosphate + Stearoyl-CoA (n-C18:0CoA)  (cytoplasm)
   Genes: g.206563.CDS.2897 or g.206563.CDS.2238 or g.206563.CDS.3017 or g.206563.CDS.3001 or g.206563.CDS.729

82. C181 Fatty Acid Activation, EC 6.2.1.3
   ATP + CoA + octadecenoate (n-C18:1) -> AMP + Octadecenoyl-CoA (n-C18:1CoA) + Diphosphate  (cytoplasm)
   Genes: g.206563.CDS.2897 or g.206563.CDS.2238 or g.206563.CDS.3017 or g.206563.CDS.3001 or g.206563.CDS.729

83. fatty-acid--CoA ligase (ANTEISO15), EC 6.2.1.3
   ATP + CoA + Fatty acid (Anteiso-C15:0) <-> fa4coa,Anteiso-C15:0 CoA Anteisopentadecanoyl-CoA + AMP + Diphosphate  (cytoplasm)
   Genes: g.206563.CDS.3001 or g.206563.CDS.729 or g.206563.CDS.3017 or g.206563.CDS.2238 or g.206563.CDS.2897
   MetaNetX MNXR27602

84. fatty-acid--CoA ligase (ANTEISO17), EC 6.2.1.3
   ATP + CoA + Fatty acid (Anteiso-C17:0) <-> fa12coa,Anteiso-C17:0 CoA Anteisoheptadecanoyl-CoA + AMP + Diphosphate  (cytoplasm)
   Genes: g.206563.CDS.2897 or g.206563.CDS.3017 or g.206563.CDS.2238 or g.206563.CDS.3001 or g.206563.CDS.729
   MetaNetX MNXR27605

85. fatty-acid--CoA ligase (ISO14), EC 6.2.1.3
   ATP + CoA + Fatty acid (Iso-C14:0) <-> AMP + fa1coa,Iso-C14:0 CoA Isotetradecanoyl-CoA + Diphosphate  (cytoplasm)
   Genes: g.206563.CDS.3001 or g.206563.CDS.729 or g.206563.CDS.2238 or g.206563.CDS.3017 or g.206563.CDS.2897
   MetaNetX MNXR27601

86. fatty-acid--CoA ligase (ISO15), EC 6.2.1.3
   ATP + CoA + Fatty acid (Iso-C15:0) <-> AMP + fa3coa,Iso-C15:0 CoA Isopentadecanoyl-CoA + Diphosphate  (cytoplasm)
   Genes: g.206563.CDS.2238 or g.206563.CDS.3017 or g.206563.CDS.2897 or g.206563.CDS.729 or g.206563.CDS.3001
   MetaNetX MNXR27603

87. fatty-acid--CoA ligase (ISO16), EC 6.2.1.3
   ATP + CoA + Fatty acid (iso-C16:0) <-> AMP + fa6coa,Iso-C16:0 CoA Isohexadecanoyl-CoA + Diphosphate  (cytoplasm)
   Genes: g.206563.CDS.3017 or g.206563.CDS.2238 or g.206563.CDS.2897 or g.206563.CDS.3001 or g.206563.CDS.729
   MetaNetX MNXR27604

88. fatty-acid--CoA ligase (ISO17), EC 6.2.1.3
   ATP + CoA + Fatty acid (Iso-C17:0) <-> AMP + fa11coa, Iso-C17:0 CoA Isoheptadecanoyl-CoA + Diphosphate  (cytoplasm)
   Genes: g.206563.CDS.2897 or g.206563.CDS.2238 or g.206563.CDS.3017 or g.206563.CDS.729 or g.206563.CDS.3001
   MetaNetX MNXR27606

89. beta-ketoacyl-ACP synthase, EC 2.3.1.41
   Acetyl-ACP + H+ + Malonyl-[acyl-carrier protein] -> acyl carrier protein + Acetoacetyl-ACP + CO2  (cytoplasm)
   Genes: (g.206563.CDS.549 and g.206563.CDS.196) or g.206563.CDS.3220
   MetaNetX MNXR83172

90. 3-oxoacyl-[acyl-carrier-protein] reductase (n-C4:0), EC 1.1.1.100
   Acetoacetyl-ACP + H+ + NADPH <-> (3R)-3-Hydroxyacyl-[acyl-carrier protein] + NADP+  (cytoplasm)
   Genes: g.206563.CDS.3344 or g.206563.CDS.985 or g.206563.CDS.3623 or g.206563.CDS.776
   MetaNetX MNXR74285

91. 3-hydroxyacyl-[acyl-carrier-protein] dehydratase (n-C4:0), EC 4.2.1.59
   (3R)-3-Hydroxyacyl-[acyl-carrier protein] -> But-2-enoyl-[acyl-carrier protein] + H2O  (cytoplasm)
   Genes: g.206563.CDS.311 or g.206563.CDS.1788
   MetaNetX MNXR71008

92. enoyl-[acyl-carrier-protein] reductase (NADH) (n-C4:0), EC 1.3.1.9
   But-2-enoyl-[acyl-carrier protein] + H+ + NADH -> Butyryl-ACP (n-C4:0ACP) + NAD+  (cytoplasm)
   Genes: g.206563.CDS.942

93. 3-oxoacyl-[acyl-carrier-protein] synthase (n-C6:0), EC 2.3.1.41
   Butyryl-ACP (n-C4:0ACP) + H+ + Malonyl-[acyl-carrier protein] -> 3-Oxohexanoyl-[acyl-carrier protein] + acyl carrier protein + CO2  (cytoplasm)
   Genes: (g.206563.CDS.549 and g.206563.CDS.196) or g.206563.CDS.3220
   MetaNetX MNXR81385

94. 3-oxoacyl-[acyl-carrier-protein] reductase (n-C6:0), EC 1.1.1.100
   3-Oxohexanoyl-[acyl-carrier protein] + H+ + NADPH <-> (R)-3-Hydroxyhexanoyl-[acyl-carrier protein] + NADP+  (cytoplasm)
   Genes: g.206563.CDS.776 or g.206563.CDS.3344 or g.206563.CDS.985 or g.206563.CDS.3623
   MetaNetX MNXR68190

95. 3-hydroxyacyl-[acyl-carrier-protein] dehydratase (n-C6:0), EC 4.2.1.59
   (R)-3-Hydroxyhexanoyl-[acyl-carrier protein] -> H2O + trans-Hex-2-enoyl-[acyl-carrier protein]  (cytoplasm)
   Genes: g.206563.CDS.311 or g.206563.CDS.1788
   MetaNetX MNXR68177

96. enoyl-[acyl-carrier-protein] reductase (NADH) (n-C6:0), EC 1.3.1.9
   H+ + NADH + trans-Hex-2-enoyl-[acyl-carrier protein] -> Hexanoyl-ACP (n-C6:0ACP) + NAD+  (cytoplasm)
   Genes: g.206563.CDS.942
   MetaNetX MNXR68780

97. 3-oxoacyl-[acyl-carrier-protein] synthase (n-C8:0), EC 2.3.1.41
   H+ + Hexanoyl-ACP (n-C6:0ACP) + Malonyl-[acyl-carrier protein] -> 3-Oxooctanoyl-[acyl-carrier protein] + acyl carrier protein + CO2  (cytoplasm)
   Genes: (g.206563.CDS.549 and g.206563.CDS.196) or g.206563.CDS.3220
   MetaNetX MNXR81386

98. 3-oxoacyl-[acyl-carrier-protein] reductase (n-C8:0), EC 1.1.1.100
   3-Oxooctanoyl-[acyl-carrier protein] + H+ + NADPH <-> (R)-3-Hydroxyoctanoyl-[acyl-carrier protein] + NADP+  (cytoplasm)
   Genes: g.206563.CDS.3623 or g.206563.CDS.3344 or g.206563.CDS.985 or g.206563.CDS.776
   MetaNetX MNXR68191

99. 3-hydroxyacyl-[acyl-carrier-protein] dehydratase (n-C8:0), EC 4.2.1.59
   (R)-3-Hydroxyoctanoyl-[acyl-carrier protein] -> H2O + trans-Oct-2-enoyl-[acyl-carrier protein]  (cytoplasm)
   Genes: g.206563.CDS.311 or g.206563.CDS.1788
   MetaNetX MNXR68178

100. enoyl-[acyl-carrier-protein] reductase (NADH) (n-C8:0), EC 1.3.1.9
   H+ + NADH + trans-Oct-2-enoyl-[acyl-carrier protein] -> NAD+ + Octanoyl-ACP (n-C8:0ACP)  (cytoplasm)
   Genes: g.206563.CDS.942
   MetaNetX MNXR68782

101. 3-oxoacyl-[acyl-carrier-protein] synthase (n-C10:0), EC 2.3.1.41
   H+ + Malonyl-[acyl-carrier protein] + Octanoyl-ACP (n-C8:0ACP) -> 3-Oxodecanoyl-[acyl-carrier protein] + acyl carrier protein + CO2  (cytoplasm)
   Genes: (g.206563.CDS.196 and g.206563.CDS.549) or g.206563.CDS.3220
   MetaNetX MNXR81380

102. 3-oxoacyl-[acyl-carrier-protein] reductase (n-C10:0), EC 1.1.1.100
   3-Oxodecanoyl-[acyl-carrier protein] + H+ + NADPH <-> (R)-3-Hydroxydecanoyl-[acyl-carrier protein] + NADP+  (cytoplasm)
   Genes: g.206563.CDS.776 or g.206563.CDS.3344 or g.206563.CDS.985 or g.206563.CDS.3623
   MetaNetX MNXR68183

103. 3-hydroxyacyl-[acyl-carrier-protein] dehydratase (n-C10:0), EC 4.2.1.59
   (R)-3-Hydroxydecanoyl-[acyl-carrier protein] -> H2O + trans-Dec-2-enoyl-[acyl-carrier protein]  (cytoplasm)
   Genes: g.206563.CDS.311 or g.206563.CDS.1788 or g.206563.CDS.311
   MetaNetX MNXR68167

104. enoyl-[acyl-carrier-protein] reductase (NADH) (n-C10:0), EC 1.3.1.9
   H+ + NADH + trans-Dec-2-enoyl-[acyl-carrier protein] -> Decanoyl-ACP (n-C10:0ACP) + NAD+  (cytoplasm)
   Genes: g.206563.CDS.942
   MetaNetX MNXR68768

105. 3-oxoacyl-[acyl-carrier-protein] synthase (n-C12:0), EC 2.3.1.41
   Decanoyl-ACP (n-C10:0ACP) + H+ + Malonyl-[acyl-carrier protein] -> 3-Oxododecanoyl-[acyl-carrier protein] + acyl carrier protein + CO2  (cytoplasm)
   Genes: (g.206563.CDS.196 and g.206563.CDS.549) or g.206563.CDS.3220
   MetaNetX MNXR81381

106. 3-oxoacyl-[acyl-carrier-protein] reductase (n-C12:0), EC 1.1.1.100
   3-Oxododecanoyl-[acyl-carrier protein] + H+ + NADPH <-> (R)-3-Hydroxydodecanoyl-[acyl-carrier protein] + NADP+  (cytoplasm)
   Genes: g.206563.CDS.3623 or g.206563.CDS.3344 or g.206563.CDS.985 or g.206563.CDS.776
   MetaNetX MNXR68184

107. 3-hydroxyacyl-[acyl-carrier-protein] dehydratase (n-C12:0), EC 4.2.1.59
   (R)-3-Hydroxydodecanoyl-[acyl-carrier protein] -> H2O + trans-Dodec-2-enoyl-[acyl-carrier protein]  (cytoplasm)
   Genes: g.206563.CDS.311 or g.206563.CDS.1788 or g.206563.CDS.311
   MetaNetX MNXR68168

108. enoyl-[acyl-carrier-protein] reductase (NADH) (n-C12:0), EC 1.3.1.9
   H+ + NADH + trans-Dodec-2-enoyl-[acyl-carrier protein] -> Dodecanoyl-ACP (n-C12:0ACP) + NAD+  (cytoplasm)
   Genes: g.206563.CDS.942
   MetaNetX MNXR68770

109. 3-oxoacyl-[acyl-carrier-protein] synthase (n-C14:0), EC 2.3.1.41
   Dodecanoyl-ACP (n-C12:0ACP) + H+ + Malonyl-[acyl-carrier protein] -> 3-Oxotetradecanoyl-[acyl-carrier protein] + acyl carrier protein + CO2  (cytoplasm)
   Genes: (g.206563.CDS.196 and g.206563.CDS.549) or g.206563.CDS.3220
   MetaNetX MNXR81382

110. 3-oxoacyl-[acyl-carrier-protein] reductase (n-C14:0), EC 1.1.1.100
   3-Oxotetradecanoyl-[acyl-carrier protein] + H+ + NADPH <-> (R)-3-Hydroxytetradecanoyl-[acyl-carrier protein] + NADP+  (cytoplasm)
   Genes: g.206563.CDS.3344 or g.206563.CDS.985 or g.206563.CDS.3623 or g.206563.CDS.776
   MetaNetX MNXR68185

111. 3-hydroxyacyl-[acyl-carrier-protein] dehydratase (n-C14:0), EC 4.2.1.59
   (R)-3-Hydroxytetradecanoyl-[acyl-carrier protein] -> H2O + trans-Tetradec-2-enoyl-[acyl-carrier protein]  (cytoplasm)
   Genes: g.206563.CDS.311 or g.206563.CDS.1788
   MetaNetX MNXR68170

112. enoyl-[acyl-carrier-protein] reductase (NADH) (n-C14:0), EC 1.3.1.9
   H+ + NADH + trans-Tetradec-2-enoyl-[acyl-carrier protein] -> Myristoyl-ACP (n-C14:0ACP) + NAD+  (cytoplasm)
   Genes: g.206563.CDS.942
   MetaNetX MNXR68773

113. 3-oxoacyl-[acyl-carrier-protein] synthase (n-C16:0), EC 2.3.1.41
   H+ + Malonyl-[acyl-carrier protein] + Myristoyl-ACP (n-C14:0ACP) -> 3-Oxohexadecanoyl-[acyl-carrier protein] + acyl carrier protein + CO2  (cytoplasm)
   Genes: (g.206563.CDS.549 and g.206563.CDS.196) or g.206563.CDS.3220
   MetaNetX MNXR81383

114. 3-oxoacyl-[acyl-carrier-protein] reductase (n-C16:0), EC 1.1.1.100
   3-Oxohexadecanoyl-[acyl-carrier protein] + H+ + NADPH <-> R-3-hydroxypalmitoyl-[acyl-carrier protein] + NADP+  (cytoplasm)
   Genes: g.206563.CDS.776 or g.206563.CDS.3623 or g.206563.CDS.3344 or g.206563.CDS.985
   MetaNetX MNXR68186

115. 3-hydroxyacyl-[acyl-carrier-protein] dehydratase (n-C16:0), EC 4.2.1.59
   R-3-hydroxypalmitoyl-[acyl-carrier protein] -> H2O + trans-Hexadec-2-enoyl-[acyl-carrier protein]  (cytoplasm)
   Genes: g.206563.CDS.311 or g.206563.CDS.1788
   MetaNetX MNXR68172

116. enoyl-[acyl-carrier-protein] reductase (NADH) (n-C16:0), EC 1.3.1.9
   H+ + NADH + trans-Hexadec-2-enoyl-[acyl-carrier protein] -> NAD+ + Palmitoyl-ACP (n-C16:0ACP)  (cytoplasm)
   Genes: g.206563.CDS.942
   MetaNetX MNXR74372

117. 3-oxoacyl-[acyl-carrier-protein] synthase (n-C18:0), EC 2.3.1.41
   H+ + Malonyl-[acyl-carrier protein] + Palmitoyl-ACP (n-C16:0ACP) -> 3-Oxooctadecanoyl-[acyl-carrier protein] + acyl carrier protein + CO2  (cytoplasm)
   Genes: g.206563.CDS.549 and g.206563.CDS.196
   MetaNetX MNXR79893

118. 3-oxoacyl-[acyl-carrier-protein] reductase (n-C18:0), EC 1.1.1.100
   3-Oxooctadecanoyl-[acyl-carrier protein] + H+ + NADPH <-> (R)-3-Hydroxyoctadecanoyl-[acyl-carrier protein] + NADP+  (cytoplasm)
   Genes: g.206563.CDS.776 or g.206563.CDS.985 or g.206563.CDS.3344 or g.206563.CDS.3623
   MetaNetX MNXR27735

119. 3-hydroxyacyl-[acyl-carrier-protein] dehydratase (n-C18:0), EC 4.2.1.59
   (R)-3-Hydroxyoctadecanoyl-[acyl-carrier protein] -> H2O + trans-octadec-2-enoyl-[acyl-carrier protein]  (cytoplasm)
   Genes: g.206563.CDS.1788
   MetaNetX MNXR27736

120. enoyl-[acyl-carrier-protein] reductase (NADH) (n-C18:0), EC 1.3.1.9
   H+ + NADH + trans-octadec-2-enoyl-[acyl-carrier protein] -> NAD+ + Octadecanoyl-ACP (n-C18:0ACP)  (cytoplasm)
   Genes: g.206563.CDS.942
   MetaNetX MNXR27738